Pathway: D-Amino acid metabolism - Salvia splendens (scarlet sage)
KEGG pathway sspl00470
Organism: Salvia splendens (scarlet sage) (Eukaryotes > Plants > Eudicots > Mint family)
Projected from a reference pathway through KEGG orthologs, so not all of it need apply to this organism.
Class: Metabolism > Metabolism of other amino acids

[Reactions]
* L-Serine <=> D-Serine (R00589, EC 5.1.1.18). Catalysed by serine racemase: 121792327.
* D-Cysteine => Pyruvate. D-Cysteine + H2O <=> Hydrogen sulfide + Ammonia + Pyruvate (R01874, EC 4.4.1.15). Catalysed by D-cysteine desulfhydrase: 121762339, 121766169, 121785332, 121785333, 121786061, 121789344, 121794513, 121800439.
* LL-2,6-Diaminoheptanedioate <=> meso-2,6-Diaminoheptanedioate (R02735, EC 5.1.1.7). Catalysed by diaminopimelate epimerase: 121749662, 121787390, 121792890, 121801643.
* meso-2,6-Diaminoheptanedioate => L-Lysine. meso-2,6-Diaminoheptanedioate <=> L-Lysine + CO2 (R00451, EC 4.1.1.20). Catalysed by diaminopimelate decarboxylase: 121742076, 121745157, 121787959.
